AGORA2 Comamonas terrigena FDAARGOS 394 pRIID 98: Propanoate metabolism
Organism: Comamonas terrigena FDAARGOS 394 pRIID 98
12 reactions and 19 genes.

- Acetoacetate + ATP + Coenzyme A -> Acetoacetyl-CoA + AMP + Diphosphate in the cytosol. Acetoacetyl Coenzyme A:Acetate Coa-Transferase (EC 6.2.1.16), encoded by (CRM82_RS05320 or CRM82_RS03110) or ((CRM82_RS03425 or CRM82_RS02080 or CRM82_RS14840 or CRM82_RS00840 or CRM82_RS00400 or CRM82_RS05615 or CRM82_RS12105 or CRM82_RS05320) and unknown gene). Rhea 16120; KEGG R01357; MetaNetX MNXR95136.
- Succinyl-CoA <-> (R)-methylmalonyl-CoA(5-) in the cytosol. Methylmalonyl-CoA mutase (EC 5.4.99.2), encoded by CRM82_RS13095. MetaNetX MNXR3604.
- (R)-methylmalonyl-CoA(5-) <-> (S)-methylmalonyl-CoA(5-) in the cytosol. methylmalonyl-CoA epimerase (EC 5.1.99.1), encoded by CRM82_RS13120. MetaNetX MNXR83385.
- ATP + Coenzyme A + Propionate -> ADP + hydrogenphosphate + Propanoyl-CoA in the cytosol. Acetate Coenzyme A Ligase (ADP-Forming) (EC 6.2.1.13), encoded by CRM82_RS13585 and CRM82_RS10240. MetaNetX MNXR95221.
- Water + Oxaloacetate + Propanoyl-CoA -> 2-methylcitrate(3-) + Coenzyme A + proton in the cytosol. 2-Methylcitrate Synthase (EC 2.3.3.5), encoded by CRM82_RS10805. Rhea 23783; KEGG R00931; MetaNetX MNXR101417.
- 2-methylcitrate(3-) -> (Z)-but-2-ene-1,2,3-tricarboxylate + Water in the cytosol. 2-methylcitrate dehydratase (EC 4.2.1.79), encoded by CRM82_RS10795. MetaNetX MNXR33677.
- (Z)-but-2-ene-1,2,3-tricarboxylate + Water -> (2S,3R)-3-hydroxybutane-1,2,3-tricarboxylate in the cytosol. 2-methylisocitrate dehydratase (EC 4.2.1.99), no gene assigned.
- (2S,3R)-3-hydroxybutane-1,2,3-tricarboxylate <-> Pyruvate + Succinate in the cytosol. methylisocitrate lyase (EC 4.1.3.30), no gene assigned. MetaNetX MNXR3442.
- ATP + Bicarbonate + Propanoyl-CoA -> ADP + proton + (S)-methylmalonyl-CoA(5-) + hydrogenphosphate in the cytosol. Propionyl-CoA carboxylase (EC 6.4.1.3), encoded by CRM82_RS13110 or CRM82_RS13105. MetaNetX MNXR83988.
- hydrogenphosphate + Propanoyl-CoA -> Coenzyme A + Propanoyl phosphate in the cytosol. Phosphate acetyltransferase (EC 2.3.1.8), encoded by CRM82_RS00700. MetaNetX MNXR4501.
- ADP + Propanoyl phosphate <-> ATP + Propionate in the cytosol. Propionate kinase (EC 2.7.2.1), encoded by CRM82_RS00695. MetaNetX MNXR4375.
- ATP + Coenzyme A + Propionate -> AMP + Propanoyl-CoA + Diphosphate in the cytosol. Acetyl Coenzyme A Synthase (Propionate) (EC 6.2.1.17), encoded by CRM82_RS13585. MetaNetX MNXR95222.